Pathway: Nicotinate and nicotinamide metabolism - Streptomyces solicathayae
KEGG pathway ssli00760
Organism: Streptomyces solicathayae (Prokaryotes > Bacteria > Actinomycetota > Streptomyces)
Genes are placed on KEGG's reference pathway by orthology. The organism may not use every step.
Only part of this genome's gene assignments is listed here.
Class: Metabolism > Metabolism of cofactors and vitamins

NAD biosynthesis, aspartate => quinolinate => NAD (module M00115, partly present)
(1) L-Aspartate => Iminoaspartate. Reaction R00481 or R07410 or R07407.
(2) Iminoaspartate => Quinolinate. Quinolinate + 2 H2O + Orthophosphate <=> Iminoaspartate + Glycerone phosphate (R04292, EC 2.5.1.72). Catalysed by quinolinate synthase: nadA (R2D22_26885).
(3) Quinolinate => Nicotinate D-ribonucleotide. Nicotinate D-ribonucleotide + Diphosphate + CO2 <=> Quinolinate + 5-Phospho-alpha-D-ribose 1-diphosphate (R03348, EC 2.4.2.19). Catalysed by nicotinate-nucleotide pyrophosphorylase (carboxylating): nadC (R2D22_16505).
(4) Nicotinate D-ribonucleotide <=> Deamino-NAD+. ATP + Nicotinate D-ribonucleotide <=> Diphosphate + Deamino-NAD+ (R03005, EC 2.7.7.18). Catalysed by nicotinate-nucleotide adenylyltransferase: nadD (R2D22_24750).
(5) Deamino-NAD+ => NAD+. ATP + Deamino-NAD+ + Ammonia <=> AMP + Diphosphate + NAD+ (R00189, EC 6.3.1.5). Catalysed by NAD+ synthase: nadE (R2D22_34680).

Further reactions
Nicotinate D-ribonucleotide => Nicotinate D-ribonucleoside. Nicotinate D-ribonucleotide + H2O <=> Nicotinate D-ribonucleoside + Orthophosphate (R03346, EC 3.1.3.5). Catalysed by 5'/3'-nucleotidase: R2D22_07900.
Deamino-NAD+ => Nicotinate D-ribonucleotide. Deamino-NAD+ + H2O <=> AMP + Nicotinate D-ribonucleotide (R03004, EC 3.6.1.22). Catalysed by NAD+ diphosphatase: nudC (R2D22_12605).
NAD+ => Nicotinamide D-ribonucleotide. NAD+ + H2O <=> AMP + Nicotinamide D-ribonucleotide (R00103, EC 3.6.1.22). Catalysed by NAD+ diphosphatase: nudC.
Nicotinamide D-ribonucleotide <=> NAD+. ATP + Nicotinamide D-ribonucleotide <=> Diphosphate + NAD+ (R00137, EC 2.7.7.18). Catalysed by nicotinate-nucleotide adenylyltransferase: nadD.
NAD+ <=> NADP+. NADPH + NAD+ + H+ <=> NADP+ + NADH + H+ (R13176, EC 7.1.1.1). Catalysed by proton-translocating NAD(P)+ transhydrogenase subunit beta: pntB (R2D22_04985).
Nicotinamide D-ribonucleotide => Nicotinamide-beta-riboside. Nicotinamide D-ribonucleotide + H2O <=> Nicotinamide-beta-riboside + Orthophosphate (R02323, EC 3.1.3.5). Catalysed by 5'/3'-nucleotidase: R2D22_07900.
